MapMan bin: RNA processing > pre-mRNA splicing > U1/U2/U4/U5-associated Sm accessory ribonucleoprotein complex > component Sm-G
Species: Quercus lobata
Database: MapMan bin assignment (PLAZA 5.0)
Identifier: 16.2.2.7
Parent bin: RNA processing > pre-mRNA splicing > U1/U2/U4/U5-associated Sm accessory ribonucleoprotein complex

Genes assigned to this bin (1):
- QL07p038589
